One subsystem of AGORA2 Desulfovibrio desulfuricans subsp aestuarii DSM 17919 ATCC 29578, a genome-scale metabolic model of Desulfovibrio desulfuricans subsp aestuarii DSM 17919 ATCC 29578, version 2.01: 23 reactions and 19 genes.

1. dihydroxy-acid dehydratase (2,3-dihydroxy-3-methylbutanoate), EC 4.2.1.9
   (R)-2,3-Dihydroxy-3-methylbutanoate → 3-methyl-2-oxobutanoate + H2O  (cytosol)
   Genes: 1121444.3.1845.peg
   MetaNetX MNXR68691

2. 3-methyl-2-oxobutanoate synthase, EC 2.3.3.13, 4.1.3.12
   3-Carboxy-3-hydroxy-4-methylpentanoate + CoA + H+ ⇌ 3-methyl-2-oxobutanoate + Acetyl-CoA + H2O  (cytosol)
   Genes: 1121444.3.1799.peg
   MetaNetX MNXR3135

3. Valine Transaminase, EC 2.6.1.42, 2.6.1.6
   2-Oxoglutarate + L-valine ⇌ 3-methyl-2-oxobutanoate + L-glutamate  (cytosol)
   Genes: 1121444.3.3149_18.peg
   KEGG R01214; MetaNetX MNXR96230

4. Isoleucine Transaminase, EC 2.6.1.42
   2-Oxoglutarate + L-isoleucine ⇌ 3-methyl-2-oxopentanoate + L-glutamate  (cytosol)
   Genes: 1121444.3.3149_18.peg
   Rhea 24804; KEGG R02199; MetaNetX MNXR96228

5. 2-oxoisovalerate dehydrogenase (acylating; 3-methyl-2-oxopentanoate), EC 1.2.1.25
   3-methyl-2-oxopentanoate + CoA + NAD+ → 2-methylbutanoyl-CoA(4-) + CO2 + NADH  (cytosol)
   MetaNetX MNXR79602

6. Leucine Transaminase, EC 2.6.1.42, 2.6.1.6, 2.6.1.67
   2-Oxoglutarate + L-leucine ⇌ 4-methyl-2-oxopentanoate + L-glutamate  (cytosol)
   Genes: 1121444.3.3149_18.peg
   Rhea 18324; KEGG R01090; MetaNetX MNXR96229

7. 2-oxoisovalerate dehydrogenase (acylating; 4-methyl-2-oxopentaoate), EC 1.2.1.25
   4-methyl-2-oxopentanoate + CoA + NAD+ ⇌ CO2 + Isovaleryl-CoA + NADH  (cytosol)
   MetaNetX MNXR3955

8. citramalate synthase
   Acetyl-CoA + H2O + Pyruvate → (R)-2-Methylmalate + CoA + H+  (cytosol)
   Genes: 1121444.3.2637.peg

9. (2R,3S)-3-methylmalate:NAD+ oxidoreductase
   D-erythro-3-Methylmalate + NAD+ → 2-Oxobutanoate + CO2 + NADH  (cytosol)
   Genes: 1121444.3.1796.peg

10. (S)-2-Aceto-2-hydroxybutanoate pyruvate-lyase (carboxylating), EC 2.2.1.6
   2-Oxobutanoate + Hydroxy ethyl Thiamin diphosphate ⇌ (S)-2-Aceto-2-hydroxybutanoate + Thiamine diphosphate  (cytosol)
   Genes: 1121444.3.1754_7.peg or 1121444.3.2480_6.peg or 1121444.3.2481_7.peg or 1121444.3.2588_6.peg or 1121444.3.2589_7.peg
   MetaNetX MNXR79679

11. (S)-2-Aceto-2-hydroxybutanoate isomerase, EC 1.1.1.86, 5.4.99.3
   (S)-2-Aceto-2-hydroxybutanoate ⇌ (R)-3-Hydroxy-3-methyl-2-oxopentanoate  (cytosol)
   Genes: F461_RS0113095
   MetaNetX MNXR76597

12. (R)-2,3-Dihydroxy-3-methylpentanoate:NADP+ oxidoreductase, EC 1.1.1.86
   (R)-2,3-Dihydroxy-3-methylpentanoate + NADP+ ⇌ (R)-3-Hydroxy-3-methyl-2-oxopentanoate + H+ + NADPH  (cytosol)
   Genes: F461_RS0113095
   MetaNetX MNXR83171

13. ketol-acid reductoisomerase (2-Acetolactate), EC 1.1.1.86
   (S)-2-Aceto-2-hydroxybutanoate + H+ + NADPH ⇌ (R)-2,3-Dihydroxy-3-methylpentanoate + NADP+  (cytosol)
   Genes: 1121444.3.2590.peg

14. Dihydroxy-acid dehydratase (2,3-dihydroxy-3-methylpentanoate), EC 4.2.1.9
   (R)-2,3-Dihydroxy-3-methylpentanoate → 3-methyl-2-oxopentanoate + H2O  (cytosol)
   Genes: 1121444.3.1845.peg
   MetaNetX MNXR79704

15. pyruvatethiamin diphosphate acetaldehydetransferase, EC 2.2.1.6
   H+ + Pyruvate + Thiamine diphosphate → CO2 + Hydroxy ethyl Thiamin diphosphate  (cytosol)
   Genes: (F461_RS0112510 or F461_RS0113085) and (F461_RS0113090 or F461_RS17850 or F461_RS0108860)
   MetaNetX MNXR73600

16. 2-Acetolactate pyruvate-lyase (carboxylating), EC 2.2.1.6
   (S)-2-Acetolactate + Thiamine diphosphate ⇌ Hydroxy ethyl Thiamin diphosphate + Pyruvate  (cytosol)
   Genes: 1121444.3.1754_7.peg or 1121444.3.2480_6.peg or 1121444.3.2481_7.peg or 1121444.3.2588_6.peg or 1121444.3.2589_7.peg
   MetaNetX MNXR70454

17. 3-isopropylmalate dehydrogenase (EC 1.1.1.85)
   3-Carboxy-2-hydroxy-4-methylpentanoate + NAD+ ⇌ 3-Carboxy-4-methyl-2-oxopentanoate + H+ + NADH  (cytosol)
   Genes: 1121444.3.1796.peg
   MetaNetX MNXR3132

18. 2-Oxo-4-methyl-3-carboxypentanoate decarboxylation, EC 1.1.1.85
   3-Carboxy-4-methyl-2-oxopentanoate + H+ → 4-methyl-2-oxopentanoate + CO2  (cytosol)
   MetaNetX MNXR3962

19. 3-isopropylmalate dehydratase, EC 4.2.1.33
   3-Carboxy-2-hydroxy-4-methylpentanoate ⇌ 2-Isopropylmaleate + H2O  (cytosol)
   Genes: 1121444.3.1797_16.peg or 1121444.3.1798_15.peg
   MetaNetX MNXR3134

20. 2-isopropylmalate hydratase, EC 4.2.1.33
   2-Isopropylmaleate + H2O ⇌ 3-Carboxy-3-hydroxy-4-methylpentanoate  (cytosol)
   Genes: 1121444.3.1797_16.peg or 1121444.3.1798_15.peg
   MetaNetX MNXR3133

21. ketol-acid reductoisomerase (2,3-dihydroxy-3-methylbutanoate), EC 1.1.1.86
   (R)-2,3-Dihydroxy-3-methylbutanoate + NADP+ ⇌ (S)-2-Acetolactate + H+ + NADPH  (cytosol)
   Genes: 1121444.3.2590.peg
   MetaNetX MNXR69294

22. (S)-2-Acetolactate isomerase, EC 5.4.99.3, 1.1.1.86
   (S)-2-Acetolactate ⇌ 2-Oxo-3-hydroxyisovalerate  (cytosol)
   Genes: 1121444.3.2590.peg
   MetaNetX MNXR74397

23. ketol-acid reductoisomerase (2,3-dihydroxy-3-methylbutanoate), EC 1.1.1.86
   (R)-2,3-Dihydroxy-3-methylbutanoate + NADP+ ⇌ 2-Oxo-3-hydroxyisovalerate + H+ + NADPH  (cytosol)
   Genes: 1121444.3.2590.peg
   MetaNetX MNXR74267

Subsystem: Valine, leucine, and isoleucine metabolism